Sulfur relay system - Candidatus Planktophila lacus
KEGG pathway plan04122
Organism: Candidatus Planktophila lacus (Prokaryotes > Bacteria > Actinomycetota > Planktophila)
Derived from the reference map by orthology, which does not show that the pathway is active here.
Class: Genetic Information Processing > Folding, sorting and degradation

Ubiquitin and ubiquitin-like proteins (Ubls) are signalling messengers that control many cellular functions, such as cell proliferation, apoptosis, and DNA repair. It is suggested that Ub-protein modification evolved from prokaryotic sulfurtransfer systems. Molybdenum cofactor (Moco) and thiamin are sulfur-containing cofactors whose biosynthesis includes a key sulfur transfer step that uses unique sulfur carrier proteins, MoaD and ThiS. Ubiquitin, MoaD, and ThiS are all structurally related proteins whose C-termini are activated through adenylation by homologous E1-like enzymes. s2T biosynthesis may share similar chemistry with Moco and thiamin synthesis. In Saccharomyces cerevisiae, Urm1 and Uba4 function as part of a ubl protein conjugation system, though they have sequence homology to bacterial sulfur-transfer enzymes and the ability to function in sulfur transfer.

## Interactions and regulation (reference wiring, genes placed by orthology)
- A1s21148_02170 [iscS] activates A1s21148_06260 [TST]/A1s21148_04545 [TST].
- A1s21148_01300 [moaD] binds A1s21148_05445 [moeZR].
- A1s21148_02170 [iscS] activates A1s21148_05445 [moeZR].

## Genes
- A1s21148_02170: cysteine desulfurase [K04487; EC 2.8.1.7]
- A1s21148_06260: thiosulfate/3-mercaptopyruvate sulfurtransferase [K01011; EC 2.8.1.1, 2.8.1.2]
- A1s21148_04545: thiosulfate/3-mercaptopyruvate sulfurtransferase [K01011; EC 2.8.1.1, 2.8.1.2]
- A1s21148_02175: tRNA-specific 2-thiouridylase [K00566; EC 2.8.1.13]
- A1s21148_01300: XTP/dITP diphosphohydrolase [K03636]
- A1s21148_05445: adenylyltransferase and sulfurtransferase [K21147; EC 2.7.7.80, 2.7.7.-, 2.8.1.11, 2.8.1.-]
- cysM (A1s21148_01305): cysteine synthase B [K21148; EC 2.5.1.113]
- A1s21148_01295: ribonuclease PH [K21140; EC 3.13.1.6]
